Organism: Oryza sativa Japonica Group
Source: MapMan bin assignment (MapMan store resource 541)

Genes assigned to this bin (9):
- chrsy.fgenesh.mrna.28
- LOC4327993 (ruBisCO large subunit-binding protein subunit beta, chloroplastic)
- LOC4331590 (chaperonin CPN60-1, mitochondrial)
- LOC4339466 (chaperonin CPN60-like 2, mitochondrial)
- LOC4339910 (ruBisCO large subunit-binding protein subunit beta, chloroplastic)
- LOC4348824 (chaperonin CPN60-1, mitochondrial)
- LOC4351976 (ruBisCO large subunit-binding protein subunit alpha, chloroplastic)
- LOC9268167 (ruBisCO large subunit-binding protein subunit alpha)
- LOC9270136 (ruBisCO large subunit-binding protein subunit alpha)

MapMan bin: Protein homeostasis > protein quality control > Hsp60 chaperone system > chaperone (Hsp60)
Identifier: 19.1.7.1
Parent bin: Protein homeostasis > protein quality control > Hsp60 chaperone system
